Organism: Herbihabitans rhizosphaerae. Proteins placed by automatic annotation (unreviewed entries).

Sub-pathway: L-valine from pyruvate
Step 1 of 4: acetolactate synthase (EC 2.2.1.6). Genes: EV193_104291 (A0A4Q7KSI3), EV193_104292 (A0A4Q7KTE3)
  2 pyruvate + H(+) = (2S)-2-acetolactate + CO2 [RHEA:25249]
Step 2 of 4: ketol-acid reductoisomerase (NADP(+)) (EC 1.1.1.86); ketol-acid reductoisomerase [NAD(P)(+)] (EC 1.1.1.383). Genes: ilvC (EV193_104293, A0A4Q7KUD1)
  (2R)-2,3-dihydroxy-3-methylbutanoate + NADP(+) = (2S)-2-acetolactate + NADPH + H(+) [RHEA:22068]
  (2R,3R)-2,3-dihydroxy-3-methylpentanoate + NADP(+) = (S)-2-ethyl-2-hydroxy-3-oxobutanoate + NADPH + H(+) [RHEA:13493]
Step 3 of 4: dihydroxy-acid dehydratase (EC 4.2.1.9). Genes: ilvD (EV193_104289, A0A4Q7KQG6)
  (2R,3R)-2,3-dihydroxy-3-methylpentanoate = (S)-3-methyl-2-oxopentanoate + H2O [RHEA:27694]
  (2R)-2,3-dihydroxy-3-methylbutanoate = 3-methyl-2-oxobutanoate + H2O [RHEA:24809]
Step 4 of 4: branched-chain-amino-acid transaminase (EC 2.6.1.42). Genes: EV193_10474 (A0A4V2ESV2)
  L-valine + 2-oxoglutarate = 3-methyl-2-oxobutanoate + L-glutamate [RHEA:24813]
  L-leucine + 2-oxoglutarate = 4-methyl-2-oxopentanoate + L-glutamate [RHEA:18321]
  L-isoleucine + 2-oxoglutarate = (S)-3-methyl-2-oxopentanoate + L-glutamate [RHEA:24801]

Pathway: L-valine biosynthesis (amino-acid biosynthesis) in Herbihabitans rhizosphaerae.
